Amino acid metabolism

Organism: Vigna unguiculata
Source: Plant Reactome R-VUN-2744343; GO: amino acid metabolic process (GO:0006520)

Inferred computationally, by protein orthology, from the curated rice pathway; names of forms and residue numbers follow that pathway's proteins.

Parent pathway: Metabolism and regulation
Sub-pathways:
- Citrulline-nitric oxide cycle
- Methionine salvage pathway
- S-adenosyl-L-methionine cycle
- S-methylmethionine cycle
- Amino acid biosynthesis
- Amino acid catabolism

Members (sub-pathways included) (239): Vigun01g010000.v1.2, Vigun01g024900.v1.2, Vigun01g052400.v1.2, Vigun01g053800.v1.2, Vigun01g056100.v1.2, Vigun01g061600.v1.2, Vigun01g080900.v1.2, Vigun01g090400.v1.2, Vigun01g096400.v1.2, Vigun01g107300.v1.2, Vigun01g107900.v1.2, Vigun01g108500.v1.2, Vigun01g136400.v1.2, Vigun01g138500.v1.2, Vigun01g159900.v1.2, Vigun01g201000.v1.2, Vigun01g201100.v1.2, Vigun01g206600.v1.2, Vigun01g225900.v1.2, Vigun01g226000.v1.2, Vigun01g228600.v1.2, Vigun01g234900.v1.2, Vigun01g235000.v1.2, Vigun01g236800.v1.2, Vigun01g238900.v1.2, Vigun01g244700.v1.2, Vigun01g251100.v1.2, Vigun02g012400.v1.2, Vigun02g015700.v1.2, Vigun02g040800.v1.2, Vigun02g046800.v1.2, Vigun02g054000.v1.2, Vigun02g094300.v1.2, Vigun02g115500.v1.2, Vigun02g115600.v1.2, Vigun02g119000.v1.2, Vigun02g120700.v1.2, Vigun02g131000.v1.2, Vigun02g152400.v1.2, Vigun02g153700.v1.2, Vigun02g153900.v1.2, Vigun02g154400.v1.2, Vigun02g155300.v1.2, Vigun02g159700.v1.2, Vigun02g194500.v1.2, Vigun03g009600.v1.2, Vigun03g029400.v1.2, Vigun03g033900.v1.2, Vigun03g066200.v1.2, Vigun03g070500.v1.2, Vigun03g073400.v1.2, Vigun03g074400.v1.2, Vigun03g087400.v1.2, Vigun03g110200.v1.2, Vigun03g120800.v1.2, Vigun03g120900.v1.2, Vigun03g121000.v1.2, Vigun03g121400.v1.2, Vigun03g123900.v1.2, Vigun03g125300.v1.2, Vigun03g144000.v1.2, Vigun03g161900.v1.2, Vigun03g163600.v1.2, Vigun03g176400.v1.2, Vigun03g180600.v1.2, Vigun03g226500.v1.2, Vigun03g232700.v1.2, Vigun03g251600.v1.2, Vigun03g251700.v1.2, Vigun03g262100.v1.2, Vigun03g266600.v1.2, Vigun03g287800.v1.2, Vigun03g290100.v1.2, Vigun03g295800.v1.2, Vigun03g299500.v1.2, Vigun03g314300.v1.2, Vigun03g325700.v1.2, Vigun03g328400.v1.2, Vigun03g333700.v1.2, Vigun03g343800.v1.2, Vigun03g391800.v1.2, Vigun03g395000.v1.2, Vigun03g402800.v1.2, Vigun03g420700.v1.2, Vigun03g430500.v1.2, Vigun03g430600.v1.2, Vigun03g435600.v1.2, Vigun03g435700.v1.2, Vigun03g445800.v1.2, Vigun04g013700.v1.2, Vigun04g034200.v1.2, Vigun04g034600.v1.2, Vigun04g039000.v1.2, Vigun04g039100.v1.2, Vigun04g056600.v1.2, Vigun04g072800.v1.2, Vigun04g073200.v1.2, Vigun04g077800.v1.2, Vigun04g080400.v1.2, Vigun04g086100.v1.2, Vigun04g086300.v1.2, Vigun04g086400.v1.2, Vigun04g105000.v1.2, Vigun04g113200.v1.2, Vigun04g115500.v1.2, Vigun05g015000.v1.2, Vigun05g023600.v1.2, Vigun05g060700.v1.2, Vigun05g079000.v1.2, Vigun05g097900.v1.2, Vigun05g113800.v1.2, Vigun05g149000.v1.2, Vigun05g172400.v1.2, Vigun05g175400.v1.2, Vigun05g209200.v1.2, Vigun05g213300.v1.2, Vigun05g262200.v1.2, Vigun05g271700.v1.2, Vigun06g015100.v1.2, Vigun06g044600.v1.2, Vigun06g047300.v1.2, Vigun06g061100.v1.2, Vigun06g079350.v1.2, Vigun06g110000.v1.2, Vigun06g116300.v1.2, Vigun06g138700.v1.2, Vigun06g139400.v1.2, Vigun06g155300.v1.2, Vigun06g165200.v1.2, Vigun06g169000.v1.2, Vigun06g220600.v1.2, Vigun06g221500.v1.2, Vigun06g222200.v1.2, Vigun06g225300.v1.2, Vigun06g233800.v1.2, Vigun06g236000.v1.2, Vigun06g239200.v1.2, Vigun07g006500.v1.2, Vigun07g006900.v1.2, Vigun07g057100.v1.2, Vigun07g064500.v1.2, Vigun07g075700.v1.2, Vigun07g085200.v1.2, Vigun07g129400.v1.2, Vigun07g130400.v1.2, Vigun07g131000.v1.2, Vigun07g135700.v1.2, Vigun07g141700.v1.2, Vigun07g151000.v1.2, Vigun07g158200.v1.2, Vigun07g182100.v1.2, Vigun07g202400.v1.2, Vigun07g229500.v1.2, Vigun07g236800.v1.2, Vigun07g239400.v1.2, Vigun07g239800.v1.2, Vigun07g240500.v1.2, Vigun07g240600.v1.2, Vigun07g240800.v1.2, Vigun07g261000.v1.2, Vigun07g281900.v1.2, Vigun07g285300.v1.2, Vigun07g293100.v1.2, Vigun08g003200.v1.2, Vigun08g027700.v1.2, Vigun08g044900.v1.2, Vigun08g045000.v1.2, Vigun08g045100.v1.2, Vigun08g050500.v1.2, Vigun08g068600.v1.2, Vigun08g071400.v1.2, Vigun08g081700.v1.2, Vigun08g082300.v1.2, Vigun08g095700.v1.2, Vigun08g102900.v1.2, Vigun08g138200.v1.2, Vigun08g143500.v1.2, Vigun08g167600.v1.2, Vigun08g183700.v1.2, Vigun08g191200.v1.2, Vigun08g191300.v1.2, Vigun08g200600.v1.2, Vigun08g201900.v1.2, Vigun08g208900.v1.2, Vigun08g223300.v1.2, Vigun08g224200.v1.2, Vigun09g002800.v1.2, Vigun09g003400.v1.2, Vigun09g033000.v1.2, Vigun09g038900.v1.2, Vigun09g039400.v1.2, Vigun09g059400.v1.2, Vigun09g081400.v1.2, Vigun09g087800.v1.2, Vigun09g099900.v1.2, Vigun09g100000.v1.2, Vigun09g115500.v1.2, Vigun09g123700.v1.2, Vigun09g125700.v1.2, Vigun09g129000.v1.2, Vigun09g150800.v1.2, Vigun09g155800.v1.2, Vigun09g157700.v1.2, Vigun09g171500.v1.2, Vigun09g177800.v1.2, Vigun09g195600.v1.2, Vigun09g202600.v1.2, Vigun09g215600.v1.2, Vigun09g227900.v1.2, Vigun09g228200.v1.2, Vigun09g235300.v1.2, Vigun09g267900.v1.2, Vigun09g272300.v1.2, Vigun09g272400.v1.2, Vigun09g278100.v1.2, Vigun10g049400.v1.2, Vigun10g052600.v1.2, Vigun10g081200.v1.2, Vigun10g083800.v1.2, Vigun10g106000.v1.2, Vigun10g109400.v1.2, Vigun10g109800.v1.2, Vigun10g113600.v1.2, Vigun10g134600.v1.2, Vigun10g142300.v1.2, Vigun10g188600.v1.2, Vigun11g052100.v1.2, Vigun11g054800.v1.2, Vigun11g066900.v1.2, Vigun11g086400.v1.2, Vigun11g092500.v1.2, Vigun11g146400.v1.2, Vigun11g148000.v1.2, Vigun11g160800.v1.2, Vigun11g199800.v1.2, Vigun11g200800.v1.2, Vigun11g200900.v1.2, Vigun11g209900.v1.2, Vigun11g214600.v1.2